Organism: Hymenobacter gelipurpurascens. Proteins placed by automatic annotation (unreviewed entries).

Sub-pathway: L-threonine from L-aspartate
Step 1 of 5: aspartate kinase (EC 2.7.2.4). Genes: SAMN06265337_1072 (A0A212TED6), SAMN06265337_1557 (A0A212TJQ4)
  L-aspartate + ATP = 4-phospho-L-aspartate + ADP [RHEA:23776]
Step 1 of 5: aspartate kinase (EC 2.7.2.4); homoserine dehydrogenase (EC 1.1.1.3). Genes: SAMN06265337_3546 (A0A212UES6)
  L-aspartate + ATP = 4-phospho-L-aspartate + ADP [RHEA:23776]
  L-homoserine + NAD(+) = L-aspartate 4-semialdehyde + NADH + H(+) [RHEA:15757]
  L-homoserine + NADP(+) = L-aspartate 4-semialdehyde + NADPH + H(+) [RHEA:15761]
Step 2 of 5: aspartate-semialdehyde dehydrogenase (EC 1.2.1.11). Genes: asd (SAMN06265337_3065, A0A212UC38)
  L-aspartate 4-semialdehyde + phosphate + NADP(+) = 4-phospho-L-aspartate + NADPH + H(+) [RHEA:24284]
Step 4 of 5: homoserine kinase (EC 2.7.1.39). Genes: thrB (SAMN06265337_3547, A0A212UET6)
  L-homoserine + ATP = O-phospho-L-homoserine + ADP + H(+) [RHEA:13985]
Step 5 of 5: threonine synthase (EC 4.2.3.1). Genes: SAMN06265337_3548 (A0A212UET7)
  O-phospho-L-homoserine + H2O = L-threonine + phosphate [RHEA:10840]

Not placed at a step:
Other members. Genes: SAMN06265337_3078 (A0A212UC69)

Pathway: L-threonine biosynthesis (amino-acid biosynthesis) in Hymenobacter gelipurpurascens.
